Purine biosynthesis in Acidobacterium capsulatum ATCC 51196

Genome GCF_000022565.1 (Acidobacteriota); 16 of 20 orthologous groups present.

- PurF, Glutamine phosphoribosylpyrophosphate amidotransferase (COG0034; EC 2.4.2.14): ACP_RS06645 (WP_015896523.1, 523 aa)
- PurD, Phosphoribosylamine-glycine ligase (COG0151; EC 6.3.4.13): ACP_RS09670 (WP_015897129.1, 425 aa)
- PurN, Folate-dependent phosphoribosylglycinamide formyltransferase (COG0299; EC 2.1.2.2): ACP_RS06590 (WP_015896511.1, 201 aa)
- PurL1, Phosphoribosylformylglycinamidine (FGAM) synthase, synthetase domain (COG0046; EC 6.3.5.3): ACP_RS06650 (WP_148215069.1, 794 aa)
- PurL2, Phosphoribosylformylglycinamidine (FGAM) synthase, glutamine amidotransferase domain (COG0047; EC 6.3.5.3): ACP_RS03480 (WP_015895898.1, 232 aa)
- PurS, Phosphoribosylformylglycinamidine (FGAM) synthase, PurS subunit (COG1828; EC 6.3.5.3): ACP_RS07175 (WP_015896631.1, 83 aa)
- PurM, Phosphoribosylaminoimidazole (AIR) synthetase (COG0150; EC 6.3.3.1): ACP_RS06575 (WP_015896508.1, 358 aa)
- PurK, Phosphoribosylaminoimidazole carboxylase (NCAIR synthetase) (COG0026; EC 6.3.4.18): ACP_RS11225 (WP_015897444.1, 390 aa)
- PurE, Phosphoribosylcarboxyaminoimidazole (NCAIR) mutase (COG0041; EC 5.4.99.18): ACP_RS11230 (WP_015897445.1, 171 aa)
- PurC, Phosphoribosylaminoimidazole-succinocarboxamide (SAICAR) synthase (COG0152; EC 6.3.2.6): ACP_RS03340 (WP_015895870.1, 297 aa)
- PurB, Adenylosuccinate lyase (COG0015; EC 4.3.2.2): ACP_RS11700 (WP_015897543.1, 434 aa)
- PurH, Phosphoribosylaminoimidazolecarboxamide formyltransferase (AICAR transformylase) (COG0138; EC 2.1.2.3): ACP_RS15755 (WP_041839671.1, 526 aa)
- PurA, Adenylosuccinate synthase (COG0104; EC 6.3.4.4): ACP_RS10760 (WP_041839502.1, 439 aa)
- GuaB, IMP dehydrogenase/GMP reductase (COG0516; EC 1.1.1.205): ACP_RS15835 (WP_015898348.1, 507 aa)
- GuaA1, GMP synthase, glutamine amidotransferase domain (COG0518; EC 6.3.5.2): ACP_RS05325 (WP_015896272.1, 516 aa)
- GuaA2, GMP synthase, PP-ATPase domain/subunit (COG0519; EC 6.3.5.2): ACP_RS05325 (WP_015896272.1, 516 aa)
Not found in this genome: PurT (COG0027), PurU (COG0788), PurP (COG1759), PurO (COG3363)
